Organism: Peptoniphilus harei ACS-146-V-Sch2b. Proteins placed by automatic annotation (unreviewed entries).

Sub-pathway: D-alanine from L-alanine
Step 1 of 1: alanine racemase (EC 5.1.1.1). Genes: alr (HMPREF9286_0782, E4KZ64)
  L-alanine = D-alanine [RHEA:20249]

Pathway: D-alanine biosynthesis (amino-acid biosynthesis) in Peptoniphilus harei ACS-146-V-Sch2b.
